XMP biosynthesis via de novo pathway in Sinorhizobium terangae

Class: Purine metabolism. Proteins placed by automatic annotation (unreviewed entries).

Sub-pathway: XMP from IMP
Step 1 of 1: IMP dehydrogenase (EC 1.1.1.205). Genes: guaB (GHK62_09030, A0A6N7LCD9)
  IMP + NAD(+) + H2O = XMP + NADH + H(+) [RHEA:11708]
